Pathway: ABC transporters - Hymenobacter latericius
KEGG pathway hyq02010
Organism: Hymenobacter latericius (Prokaryotes > Bacteria > Bacteroidota > Hymenobacter)
Derived from the reference map by orthology, which does not show that the pathway is active here.
Only part of this genome's gene assignments is listed here.
Class: Environmental Information Processing > Membrane transport

The ATP-binding cassette (ABC) transporters form one of the largest known protein families, and are widespread in bacteria, archaea, and eukaryotes. They couple ATP hydrolysis to active transport of a wide variety of substrates such as ions, sugars, lipids, sterols, peptides, proteins, and drugs. The structure of a prokaryotic ABC transporter usually consists of three components; typically two integral membrane proteins each having six transmembrane segments, two peripheral proteins that bind and hydrolyze ATP, and a periplasmic (or lipoprotein) substrate-binding protein. Many of the genes for the three components form operons as in fact observed in many bacterial and archaeal genomes. On the other hand, in a typical eukaryotic ABC transporter, the membrane spanning protein and the ATP-binding protein are fused, forming a multi-domain protein with the membrane-spanning domain (MSD) and the nucleotide-binding domain (NBD).

[Interactions and regulation (reference wiring, genes placed by orthology)]
* Key: -> activation, -| inhibition, => induced expression, =| repressed expression, --- binding, -+- dissociation, ..> indirect effect, -/- lost interaction, ... state change.
* Lipopolysaccharide is linked to lptB (relation type not given)
* Phospholipid is linked to OIS50_08725 [mlaF] (relation type not given)

[Genes]
* OIS50_08725: ATP-binding cassette domain-containing protein [K02065]
* lptB (OIS50_15290): lipopolysaccharide export system ATP-binding protein [K06861; EC 7.5.2.5]
